One subsystem of EMBL GEMs Nitrosospira multiformis ATCC 25196, a genome-scale metabolic model of Nitrosospira multiformis ATCC 25196: 3 reactions and 2 genes.
The model file names no subsystems; reactions are grouped by the subsystem or pathway that their identifiers have in BiGG, VMH, KEGG or MetaCyc, so a group may be only a fragment of its pathway.

1. FACOALPREPH
   ATP + Coenzyme A + Phthiocerol precursor → AMP + Diphosphate + Phthiocerol precursor bound coenzyme A  (cytosol)
   Genes: WP_011379593.1

2. PREPTTA
   Acyl carrier protein + Phthiocerol precursor bound coenzyme A ⇌ Coenzyme A + Phthiocerol precursor bound ACP  (cytosol)

3. PREPHACPH
   H2O + Phthiocerol precursor bound ACP → Acyl carrier protein + H+ + Phthiocerol precursor  (cytosol)
   Genes: WP_011381151.1

Subsystem: Membrane Metabolism